Organism: Candidatus Sodalis pierantonii str. SOPE. Proteins placed by automatic annotation (unreviewed entries).

Sub-pathway: GDP-alpha-D-mannose from alpha-D-mannose 1-phosphate (GTP route)
Step 1 of 1: mannose-1-phosphate guanylyltransferase (EC 2.7.7.13). Genes: cpsB (SOPEG_1952, W0HN25)
  alpha-D-mannose 1-phosphate + GTP + H(+) = GDP-alpha-D-mannose + diphosphate [RHEA:15229]

Pathway: GDP-alpha-D-mannose biosynthesis (nucleotide-sugar biosynthesis) in Candidatus Sodalis pierantonii str. SOPE.
